Vancomycin biosynthesis in Amycolatopsis saalfeldensis

Class: Antibiotic biosynthesis. Proteins placed by automatic annotation (unreviewed entries).

Other members. Genes: SAMN04489732_103402 (A0A1H8URU8), SAMN04489732_103488 (A0A1H8UW22)
